Adenosylcobalamin biosynthesis in Flavisolibacter tropicus

Class: Cofactor biosynthesis. Proteins placed by automatic annotation (unreviewed entries).

Sub-pathway: adenosylcobalamin from cob(II)yrinate a,c-diamide
Step 2 of 7: corrinoid adenosyltransferase (EC 2.5.1.17). Genes: SY85_09430 (A0A172TUI2)
  2 cob(II)alamin + reduced [electron-transfer flavoprotein] + 2 ATP = 2 adenosylcob(III)alamin + 2 triphosphate + oxidized [electron-transfer flavoprotein] + 3 H(+) [RHEA:28671]
  2 cob(II)yrinate a,c diamide + reduced [electron-transfer flavoprotein] + 2 ATP = 2 adenosylcob(III)yrinate a,c-diamide + 2 triphosphate + oxidized [electron-transfer flavoprotein] + 3 H(+) [RHEA:11528]
